UDP-N-acetyl-alpha-D-glucosamine biosynthesis in Methanocella arvoryzae MRE50

Class: Nucleotide-sugar biosynthesis. Proteins placed by automatic annotation (unreviewed entries).

Sub-pathway: UDP-N-acetyl-alpha-D-glucosamine from N-acetyl-alpha-D-glucosamine 1-phosphate
Step 1 of 1: UDP-N-acetylglucosamine diphosphorylase (EC 2.7.7.23); glucosamine-1-phosphate N-acetyltransferase (EC 2.3.1.157). Genes: rfbA-4 (RCIX1438, Q0W4I7)
  N-acetyl-alpha-D-glucosamine 1-phosphate + UTP + H(+) = UDP-N-acetyl-alpha-D-glucosamine + diphosphate [RHEA:13509]
  alpha-D-glucosamine 1-phosphate + acetyl-CoA = N-acetyl-alpha-D-glucosamine 1-phosphate + CoA + H(+) [RHEA:13725]

Not placed at a step:
Other members. Genes: rfbA-3 (RCIX1434, Q0W4J0)
